Selenocysteinyl-tRNA(Sec) biosynthesis in Lysobacter concretionis Ko07 = DSM 16239

Class: Aminoacyl-tRNA biosynthesis. Proteins placed by automatic annotation (unreviewed entries).

Sub-pathway: L-seryl-tRNA(Sec) from L-serine and tRNA(Sec)
Step 1 of 1: serine--tRNA ligase (EC 6.1.1.11). Genes: serS (N792_08550, A0A0A0ENI9)
  tRNA(Sec) + L-serine + ATP = L-seryl-tRNA(Sec) + AMP + diphosphate + H(+) [RHEA:42580]
  tRNA(Ser) + L-serine + ATP = L-seryl-tRNA(Ser) + AMP + diphosphate + H(+) [RHEA:12292]
